Organism: Clostridium porci. Proteins placed by automatic annotation (unreviewed entries).

Member: aldose 1-epimerase (EC 5.1.3.3). Genes: FYJ39_18070 (A0A7X2NQ01)
  alpha-D-glucose = beta-D-glucose [RHEA:10264]

Pathway: hexose metabolism (carbohydrate metabolism) in Clostridium porci.
